Glycogen biosynthesis in Paroceanicella profunda

Class: Glycan biosynthesis. Proteins placed by automatic annotation (unreviewed entries).

Other members. Genes: glgB (FDP22_21600, A0A5B8G2Y3)
